Pathway: Phosphatidylinositol signaling system - Onychostruthus taczanowskii (white-rumped snowfinch)
KEGG pathway otc04070
Organism: Onychostruthus taczanowskii (white-rumped snowfinch) (Eukaryotes > Animals > Birds > Passeriformes)
Genes are placed on KEGG's reference pathway by orthology. The organism may not use every step.
Class: Environmental Information Processing > Signal transduction

[Reactions]
* 1D-myo-Inositol 3-phosphate => myo-Inositol. 1D-myo-Inositol 3-phosphate + H2O <=> myo-Inositol + Orthophosphate (R01187, EC 3.1.3.25). Catalysed by myo-inositol-1(or 4)-monophosphatase: IMPA2 (121333234), IMPA1 (121340166).
* 1-Phosphatidyl-D-myo-inositol => 1,2-Diacyl-sn-glycerol + Inositol 1-phosphate. 1-Phosphatidyl-D-myo-inositol + H2O <=> Inositol 1-phosphate + 1,2-Diacyl-sn-glycerol (R03332, EC 3.1.4.11). Catalysed by phosphatidylinositol phospholipase C, gamma-1: 121333386, PLCG1 (121343724); phosphatidylinositol phospholipase C, delta: PLCD3 (121333003), PLCD4 (121335663), PLCD1 (121338164); phosphatidylinositol phospholipase C, beta: PLCB2 (121335711), PLCB1 (121342624), PLCB4 (121342633); phosphatidylinositol phospholipase C, gamma-2: PLCG2 (121334040); phosphatidylinositol phospholipase C, epsilon: PLCE1 (121341622); phosphatidylinositol phospholipase C, zeta: PLCZ1 (121332878).
* Inositol 1-phosphate => myo-Inositol. Inositol 1-phosphate + H2O <=> myo-Inositol + Orthophosphate (R01185, EC 3.1.3.25). Catalysed by myo-inositol-1(or 4)-monophosphatase: IMPA2, IMPA1.
* 1,2-Diacyl-sn-glycerol => Phosphatidate. ATP + 1,2-Diacyl-sn-glycerol <=> ADP + Phosphatidate (R02240, EC 2.7.1.107). Catalysed by diacylglycerol kinase (ATP): DGKQ (121332681), DGKI (121332791), DGKH (121337278), DGKZ (121338091), DGKE (121338282), DGKD (121341186), 121342176, DGKB (121343280), DGKK (121346417).
* Phosphatidate => CDP-diacylglycerol. CTP + Phosphatidate <=> Diphosphate + CDP-diacylglycerol (R01799, EC 2.7.7.41). Catalysed by phosphatidate cytidylyltransferase: CDS2 (121336274), CDS1 (121339910).
* 1-Phosphatidyl-D-myo-inositol => 1-Phosphatidyl-1D-myo-inositol 4-phosphate. ATP + 1-Phosphatidyl-D-myo-inositol <=> ADP + 1-Phosphatidyl-1D-myo-inositol 4-phosphate (R03361, EC 2.7.1.67). Catalysed by phosphatidylinositol 4-kinase A: PI4KA (121338807); phosphatidylinositol 4-kinase type 2: PI4K2B (121335173), PI4K2A (121341638); phosphatidylinositol 4-kinase B: 121339419.
* 1-Phosphatidyl-1D-myo-inositol 4-phosphate => 1-Phosphatidyl-D-myo-inositol 4,5-bisphosphate. ATP + 1-Phosphatidyl-1D-myo-inositol 4-phosphate <=> ADP + 1-Phosphatidyl-D-myo-inositol 4,5-bisphosphate (R03469, EC 2.7.1.68). Catalysed by 1-phosphatidylinositol-4-phosphate 5-kinase: PIP5K1B (121333057), PSMD4 (121337563), PIP5K1C (121345381).
* 1-Phosphatidyl-D-myo-inositol 4,5-bisphosphate => D-myo-Inositol 1,4,5-trisphosphate + 1,2-Diacyl-sn-glycerol. 1-Phosphatidyl-D-myo-inositol 4,5-bisphosphate + H2O <=> D-myo-Inositol 1,4,5-trisphosphate + 1,2-Diacyl-sn-glycerol (R03435, EC 3.1.4.11). Catalysed by phosphatidylinositol phospholipase C, gamma-1: 121333386, PLCG1; phosphatidylinositol phospholipase C, delta: PLCD3, PLCD4, PLCD1; phosphatidylinositol phospholipase C, beta: PLCB2, PLCB1, PLCB4; phosphatidylinositol phospholipase C, gamma-2: PLCG2; phosphatidylinositol phospholipase C, epsilon: PLCE1; phosphatidylinositol phospholipase C, zeta: PLCZ1.
* D-myo-Inositol 1,4,5-trisphosphate => 1D-myo-Inositol 1,4-bisphosphate. D-myo-Inositol 1,4,5-trisphosphate + H2O <=> 1D-myo-Inositol 1,4-bisphosphate + Orthophosphate (R03394, EC 3.1.3.56). Catalysed by inositol polyphosphate 5-phosphatase INPP5A: INPP5A (121333629).
* 1D-myo-Inositol 1,4-bisphosphate => myo-Inositol 4-phosphate. 1D-myo-Inositol 1,3,4-trisphosphate + H2O <=> D-myo-Inositol 3,4-bisphosphate + Orthophosphate (R03427, EC 3.1.3.57). Catalysed by inositol polyphosphate 1-phosphatase: INPP1 (121338760).
* myo-Inositol 4-phosphate => myo-Inositol. myo-Inositol 4-phosphate + H2O <=> myo-Inositol + Orthophosphate (R01186, EC 3.1.3.25). Catalysed by myo-inositol-1(or 4)-monophosphatase: IMPA2, IMPA1.
* D-myo-Inositol 1,4,5-trisphosphate => 1D-myo-Inositol 1,3,4,5-tetrakisphosphate. ATP + D-myo-Inositol 1,4,5-trisphosphate <=> ADP + 1D-myo-Inositol 1,3,4,5-tetrakisphosphate (R03433, EC 2.7.1.127). Catalysed by 1D-myo-inositol-triphosphate 3-kinase: ITPKA (121332621), ITPKB (121346913).
* 1D-myo-Inositol 1,3,4,5-tetrakisphosphate => 1D-myo-Inositol 1,3,4-trisphosphate. 1D-myo-Inositol 1,3,4,5-tetrakisphosphate + H2O <=> 1D-myo-Inositol 1,3,4-trisphosphate + Orthophosphate (R03430, EC 3.1.3.56). Catalysed by inositol polyphosphate 5-phosphatase INPP5A: INPP5A.
* 1D-myo-Inositol 1,3,4-trisphosphate => D-myo-Inositol 3,4-bisphosphate. 1D-myo-Inositol 1,4-bisphosphate + H2O <=> myo-Inositol 4-phosphate + Orthophosphate (R03393, EC 3.1.3.57). Catalysed by inositol polyphosphate 1-phosphatase: INPP1.
* 1D-myo-Inositol 1,3,4-trisphosphate => 1D-myo-Inositol 1,3,4,6-tetrakisphosphate. ATP + 1D-myo-Inositol 1,3,4-trisphosphate <=> ADP + 1D-myo-Inositol 1,3,4,6-tetrakisphosphate (R03429, EC 2.7.1.159). Catalysed by inositol-1,3,4-trisphosphate 5/6-kinase / inositol-tetrakisphosphate 1-kinase: ITPK1 (121341610).
* 1D-myo-Inositol 1,3,4,6-tetrakisphosphate => 1D-myo-Inositol 1,3,4,5,6-pentakisphosphate. ATP + 1D-myo-Inositol 1,3,4,6-tetrakisphosphate <=> ADP + 1D-myo-Inositol 1,3,4,5,6-pentakisphosphate (R03478, EC 2.7.1.140). Catalysed by inositol-polyphosphate multikinase: IPMK (121336120).
* 1D-myo-Inositol 1,3,4,5,6-pentakisphosphate => Phytic acid. Phytic acid + ADP <=> 1D-myo-Inositol 1,3,4,5,6-pentakisphosphate + ATP (R05202, EC 2.7.1.158). Catalysed by inositol-pentakisphosphate 2-kinase: IPPK (121347434).
* Phytic acid => 1-Diphosinositol pentakisphosphate. ATP + Phytic acid <=> ADP + 1-Diphosinositol pentakisphosphate (R05799, EC 2.7.4.24). Catalysed by inositol-hexakisphosphate/diphosphoinositol-pentakisphosphate 1-kinase: PPIP5K2 (121332557), PPIP5K1 (121343655).
* 1-Diphosinositol pentakisphosphate => 1D-myo-Inositol 1,5-bis(diphosphate) 2,3,4,6-tetrakisphosphate. ATP + 1-Diphosinositol pentakisphosphate <=> ADP + 1D-myo-Inositol 1,5-bis(diphosphate) 2,3,4,6-tetrakisphosphate (R10548, EC 2.7.4.21). Catalysed by inositol-hexakisphosphate 5-kinase: IP6K2 (121347166), IP6K1 (121347206), IP6K3 (121347975).
* Phytic acid => 5-PP-InsP5. ATP + Phytic acid <=> ADP + 5-PP-InsP5 (R09087, EC 2.7.4.21). Catalysed by inositol-hexakisphosphate 5-kinase: IP6K2, IP6K1, IP6K3.
* 5-PP-InsP5 => 1D-myo-Inositol 1,5-bis(diphosphate) 2,3,4,6-tetrakisphosphate. ATP + 5-PP-InsP5 <=> ADP + 1D-myo-Inositol 1,5-bis(diphosphate) 2,3,4,6-tetrakisphosphate (R08964, EC 2.7.4.24). Catalysed by inositol-hexakisphosphate/diphosphoinositol-pentakisphosphate 1-kinase: PPIP5K2, PPIP5K1.
* 1D-myo-Inositol 1,3,4-trisphosphate => D-myo-Inositol 1,3-bisphosphate. 1D-myo-Inositol 1,3,4-trisphosphate + H2O <=> D-myo-Inositol 1,3-bisphosphate + Orthophosphate (R10950, EC 3.1.3.66). Catalysed by inositol polyphosphate-4-phosphatase: INPP4B (121339828), INPP4A (121343101).
* D-myo-Inositol 1,3-bisphosphate => Inositol 1-phosphate. D-myo-Inositol 1,3-bisphosphate + H2O <=> Inositol 1-phosphate + Orthophosphate (R03330, EC 3.1.3.64). Catalysed by myotubularin: MTM1 (121331741).
* 1D-myo-Inositol 1,3,4,5-tetrakisphosphate => 1D-myo-Inositol 1,3,4,5,6-pentakisphosphate. ATP + 1D-myo-Inositol 1,3,4,5-tetrakisphosphate <=> ADP + 1D-myo-Inositol 1,3,4,5,6-pentakisphosphate (R10953, EC 2.7.1.151). Catalysed by inositol-polyphosphate multikinase: IPMK.
* D-myo-Inositol 1,4,5-trisphosphate => 1D-myo-Inositol 1,4,5,6-tetrakisphosphate. ATP + D-myo-Inositol 1,4,5-trisphosphate <=> ADP + 1D-myo-Inositol 1,4,5,6-tetrakisphosphate (R05800, EC 2.7.1.151). Catalysed by inositol-polyphosphate multikinase: IPMK.
* 1D-myo-Inositol 1,4,5,6-tetrakisphosphate => 1D-myo-Inositol 1,3,4,5,6-pentakisphosphate. ATP + 1D-myo-Inositol 1,4,5,6-tetrakisphosphate <=> ADP + 1D-myo-Inositol 1,3,4,5,6-pentakisphosphate (R05801, EC 2.7.1.151). Catalysed by inositol-polyphosphate multikinase: IPMK.
* 1-Phosphatidyl-D-myo-inositol 4,5-bisphosphate => 1-Phosphatidyl-1D-myo-inositol 4-phosphate. 1-Phosphatidyl-D-myo-inositol 4,5-bisphosphate + H2O <=> 1-Phosphatidyl-1D-myo-inositol 4-phosphate + Orthophosphate (R04404, EC 3.1.3.36). Catalysed by inositol polyphosphate 5-phosphatase INPP5B/F: INPP5B (121342732), OCRL (121346460); inositol polyphosphate 5-phosphatase INPP5E: INPP5E (121336945); synaptojanin: SYNJ1 (121337550), SYNJ2 (121346186).
* 1-Phosphatidyl-1D-myo-inositol 4-phosphate => 1-Phosphatidyl-1D-myo-inositol 3,4-bisphosphate. ATP + 1-Phosphatidyl-1D-myo-inositol 4-phosphate <=> ADP + 1-Phosphatidyl-1D-myo-inositol 3,4-bisphosphate (R05795, EC 2.7.1.154). Catalysed by phosphatidylinositol-4-phosphate 3-kinase: PIK3C2G (121332848), PIK3C2A (121341469), PIK3C2B (121345560); phosphoinositide-3-kinase regulatory subunit alpha/beta/delta: PIK3R1 (121341222), PIK3R2 (121341824), 121344995.
* 1-Phosphatidyl-1D-myo-inositol 3,4-bisphosphate => 1-Phosphatidyl-1D-myo-inositol 3-phosphate. D-myo-Inositol 3,4-bisphosphate + H2O <=> 1D-myo-Inositol 3-phosphate + Orthophosphate (R04372, EC 3.1.3.66). Catalysed by inositol polyphosphate-4-phosphatase: INPP4B, INPP4A.
* 1-Phosphatidyl-1D-myo-inositol 3-phosphate => 1-Phosphatidyl-D-myo-inositol. 1-Phosphatidyl-1D-myo-inositol 3-phosphate + H2O <=> 1-Phosphatidyl-D-myo-inositol + Orthophosphate (R03363, EC 3.1.3.64, 3.1.3.67). Catalysed by myotubularin: MTM1; phosphatidylinositol-3,4,5-trisphosphate 3-phosphatase and dual-specificity protein phosphatase PTEN: PTEN (121336046).
* 1-Phosphatidyl-D-myo-inositol => 1-Phosphatidyl-1D-myo-inositol 3-phosphate. ATP + 1-Phosphatidyl-D-myo-inositol <=> ADP + 1-Phosphatidyl-1D-myo-inositol 3-phosphate (R03362, EC 2.7.1.137, 2.7.1.154). Catalysed by phosphatidylinositol 3-kinase: PIK3C3 (121345286); phosphatidylinositol-4-phosphate 3-kinase: PIK3C2G, PIK3C2A, PIK3C2B; phosphoinositide-3-kinase regulatory subunit alpha/beta/delta: PIK3R1, PIK3R2, 121344995.
* 1-Phosphatidyl-1D-myo-inositol 3-phosphate => 1-Phosphatidyl-1D-myo-inositol 3,5-bisphosphate. ATP + 1-Phosphatidyl-1D-myo-inositol 3-phosphate <=> ADP + 1-Phosphatidyl-1D-myo-inositol 3,5-bisphosphate (R05802, EC 2.7.1.150). Catalysed by 1-phosphatidylinositol-3-phosphate 5-kinase: PIKFYVE (121335411).
* 1-Phosphatidyl-1D-myo-inositol 3,5-bisphosphate => 1-Phosphatidyl-1D-myo-inositol 5-phosphate. 1-Phosphatidyl-1D-myo-inositol 3,5-bisphosphate + H2O <=> 1-Phosphatidyl-1D-myo-inositol 5-phosphate + Orthophosphate (R10928, EC 3.1.3.95). Catalysed by myotubularin: MTM1; myotubularin-related protein 1/2: MTMR1 (121331942), MTMR2 (121342524); myotubularin-related protein 3/4: MTMR3 (121344497), MTMR4 (121346864); myotubularin-related protein 6/7/8: MTMR7 (121334920), MTMR6 (121341971), MTMR8 (121346488); myotubularin-related protein 14: MTMR14 (121347129).
* 1-Phosphatidyl-1D-myo-inositol 5-phosphate => 1-Phosphatidyl-D-myo-inositol 4,5-bisphosphate. ATP + 1-Phosphatidyl-1D-myo-inositol 5-phosphate <=> ADP + 1-Phosphatidyl-D-myo-inositol 4,5-bisphosphate (R05803, EC 2.7.1.149). Catalysed by 1-phosphatidylinositol-5-phosphate 4-kinase: PIP4K2C (121334276), PIP4K2B (121334813), PIP4K2A (121338082).
* 1-Phosphatidyl-D-myo-inositol 4,5-bisphosphate => Phosphatidylinositol-3,4,5-trisphosphate. ATP + 1-Phosphatidyl-D-myo-inositol 4,5-bisphosphate <=> ADP + Phosphatidylinositol-3,4,5-trisphosphate (R04545, EC 2.7.1.153). Catalysed by phosphatidylinositol-4,5-bisphosphate 3-kinase catalytic subunit alpha/beta/delta: PIK3CA (121336528), PIK3CB (121342130), PIK3CD (121343951); phosphoinositide-3-kinase regulatory subunit alpha/beta/delta: PIK3R1, PIK3R2, 121344995.
* Phosphatidylinositol-3,4,5-trisphosphate => 1-Phosphatidyl-D-myo-inositol 4,5-bisphosphate. Phosphatidylinositol-3,4,5-trisphosphate + H2O <=> 1-Phosphatidyl-D-myo-inositol 4,5-bisphosphate + Orthophosphate (R04513, EC 3.1.3.67). Catalysed by phosphatidylinositol-3,4,5-trisphosphate 3-phosphatase and dual-specificity protein phosphatase PTEN: PTEN.
* 1-Phosphatidyl-D-myo-inositol 4,5-bisphosphate => 1-Phosphatidyl-1D-myo-inositol 5-phosphate. 1-Phosphatidyl-D-myo-inositol 4,5-bisphosphate + H2O <=> 1-Phosphatidyl-1D-myo-inositol 5-phosphate + Orthophosphate (R08981, EC 3.1.3.78). Catalysed by phosphatidylinositol-4,5-bisphosphate 4-phosphatase: PIP4P2 (121340325), 121342965.
* Phosphatidylinositol-3,4,5-trisphosphate => 1-Phosphatidyl-1D-myo-inositol 3,4-bisphosphate. Phosphatidylinositol-3,4,5-trisphosphate + H2O <=> 1-Phosphatidyl-1D-myo-inositol 3,4-bisphosphate + Orthophosphate (R09827, EC 3.1.3.36, 3.1.3.86). Catalysed by inositol polyphosphate 5-phosphatase INPP5B/F: INPP5B, OCRL; phosphatidylinositol-3,4,5-trisphosphate 5-phosphatase 1: INPP5D (121341115); phosphatidylinositol-3,4,5-trisphosphate 5-phosphatase 2: 121331787, INPPL1 (121345439); inositol polyphosphate 5-phosphatase INPP5E: INPP5E; synaptojanin: SYNJ1, SYNJ2.
* 1-Phosphatidyl-1D-myo-inositol 3,4-bisphosphate => 1-Phosphatidyl-1D-myo-inositol 4-phosphate. 1-Phosphatidyl-1D-myo-inositol 3,4-bisphosphate + H2O <=> 1-Phosphatidyl-1D-myo-inositol 4-phosphate + Orthophosphate (R06875, EC 3.1.3.64). Catalysed by myotubularin: MTM1.
* 1-Phosphatidyl-1D-myo-inositol 4-phosphate => 1,2-Diacyl-sn-glycerol + 1D-myo-Inositol 1,4-bisphosphate. 1-Phosphatidyl-1D-myo-inositol 4-phosphate + H2O <=> 1D-myo-Inositol 1,4-bisphosphate + 1,2-Diacyl-sn-glycerol (R10952, EC 3.1.4.11). Catalysed by phosphatidylinositol phospholipase C, gamma-1: 121333386, PLCG1; phosphatidylinositol phospholipase C, delta: PLCD3, PLCD4, PLCD1; phosphatidylinositol phospholipase C, beta: PLCB2, PLCB1, PLCB4; phosphatidylinositol phospholipase C, gamma-2: PLCG2; phosphatidylinositol phospholipase C, epsilon: PLCE1; phosphatidylinositol phospholipase C, zeta: PLCZ1.
* 1-Phosphatidyl-1D-myo-inositol 4-phosphate => 1-Phosphatidyl-D-myo-inositol. 1-Phosphatidyl-1D-myo-inositol 4-phosphate + H2O <=> 1-Phosphatidyl-D-myo-inositol + Orthophosphate (R11680, EC 3.1.3.-). Catalysed by phosphatidylinositol 4-phosphatase: SACM1L (121337641); phosphatidylinositol 4-phosphatase: INPP5F (121341959).
* 1-Phosphatidyl-D-myo-inositol => 1-Phosphatidyl-1D-myo-inositol 5-phosphate. ATP + 1-Phosphatidyl-D-myo-inositol <=> ADP + 1-Phosphatidyl-1D-myo-inositol 5-phosphate (R10951, EC 2.7.1.150). Catalysed by 1-phosphatidylinositol-3-phosphate 5-kinase: PIKFYVE.

[Other genes on the map]
* CALM1 (121332015): calmodulin-1 [K02183]
* 121334168: calmodulin, striated muscle [K02183]
* CALM2 (121340632): calmodulin-2 [K02183]
* CALML4 (121343488): calmodulin-like protein 4 isoform X1 [K02183]
* PRKCA (121338479): protein kinase C alpha type isoform X1 [K02677; EC 2.7.11.13]
* ITPR1 (121347122): inositol 1,4,5-trisphosphate receptor type 1 isoform X1 [K04958]
* ITPR2 (121332088): inositol 1,4,5-triphosphate receptor type 2 [K04959]
* ITPR3 (121347941): inositol 1,4,5-trisphosphate receptor type 3 [K04960]
* BPNT2 (121340191): Golgi-resident adenosine 3',5'-bisphosphate 3'-phosphatase [K15759; EC 3.1.3.7]
* PRKCB (121334557): protein kinase C beta type isoform X1 [K19662; EC 2.7.11.13]
